A KEGG organism pathway
Organism: Balearica regulorum gibbericeps (East African grey crowned-crane) (Eukaryotes > Animals > Birds > other Neoaves)
Derived from the reference map by orthology, which does not show that the pathway is active here.
Only part of this genome's gene assignments is listed here.

## Interactions and regulation (reference wiring, genes placed by orthology)
  Key: -> activation, -| inhibition, => induced expression, =| repressed expression, --- binding, -+- dissociation, ..> indirect effect, -/- lost interaction, ... state change.
  VAMP1/VAMP3/104639168 [VAMP2] -> the complex of SNAP23 + STX1B
  VAMP4 -> the complex of SNAP23 + STX1B
  VAMP4 -> the complex of STX16 + STX6 + VTI1A/VTI1B
  YKT6 -> the complex of VTI1A/VTI1B + STX8 + STX7
  BET1/BET1L -> the complex of SEC22B + GOSR2
  SEC22B -> the complex of BNIP1 + USE1 + STX18

## Genes
  STX1B (104631138): syntaxin-1B [K08486]
  STX11 (104629204): syntaxin-11 [K08487]
  STX19 (104633316): syntaxin-19 [K08487]
  STX7 (104630599): syntaxin-7 [K08488]
  STX16 (104634422): LOW QUALITY PROTEIN: syntaxin-16 [K08489]
  STX17 (104642369): syntaxin-17 [K08491]
  STX18 (104635898): syntaxin-18-like [K08492]
  VTI1A (104638637): vesicle transport through interaction with t-SNAREs homolog 1A [K08493]
  VTI1B (104640919): vesicle transport through interaction with t-SNAREs homolog 1B [K08493]
  GOSR1 (104639558): Golgi SNAP receptor complex member 1 [K08495]
  GOSR2 (104640938): Golgi SNAP receptor complex member 2 [K08496]
  BNIP1 (104630490): vesicle transport protein SEC20 [K08497]
  STX6 (104635028): syntaxin-6 [K08498]
  STX8 (104634109): syntaxin-8 [K08501]
  BET1 (104631456): BET1 homolog [K08504]
  BET1L (104635037): BET1-like protein [K08504]
  USE1 (104643681): vesicle transport protein USE1 [K08507]
  SNAP23 (104630773): synaptosomal-associated protein 23 isoform X1 [K08508]
  SNAP29 (104629117): synaptosomal-associated protein 29 [K08509]
  VAMP1 (104631443): vesicle-associated membrane protein 1 [K08510]
  VAMP4 (104635979): LOW QUALITY PROTEIN: vesicle-associated membrane protein 4 [K08513]
  VAMP7 (104632082): vesicle-associated membrane protein 7 isoform X1 [K08515]
  YKT6 (104643279): synaptobrevin homolog YKT6 [K08516]
  SEC22B (104632208): vesicle-trafficking protein SEC22b [K08517]
  104639168: vesicle-associated membrane protein 2-like [K13504]
  VAMP3 (104630590): vesicle-associated membrane protein 3-like [K13505]

Name of this pathway: SNARE interactions in vesicular transport - Balearica regulorum gibbericeps (East African grey crowned-crane)
KEGG pathway breg04130
Class: Genetic Information Processing > Folding, sorting and degradation
